pyrimidine nucleobases salvage I

Organism: Solanum tuberosum
Source: PotatoCyc table of 20230103 (computationally predicted pathway/genome database)

Identifier: PWY-7183
Synonyms: uracil salvage
Pathway class: Pyrimidine Nucleotide Salvage
Part of: superpathway of pyrimidine ribonucleosides salvage; superpathway of pyrimidine nucleobases salvage
Linked pathways: UMP -> UTP and CTP de novo biosynthesis
Evidence in the reference record: experimental

Summary (from the reference record of this pathway):
General Background The essential ribonucleoside triphosphates (UTP and CTP) can be synthesized either de novo (see superpathway of pyrimidine ribonucleotides de novo biosynthesis) or by utilizing free pyrimidine bases (uracil and cytosine) or their nucleosides (uridine and cytidine) by importing them from the environment. Both free bases and nucleosides can be imported into the cell by specialized transporters [PMID 8982282, 22616996, 22857534]. On the other hand, nucleotides (which are phosphorylated) can not be imported due to their negative charge, and thus can not be salvaged from the environment. Salvage is very important for many types of organisms and cells. Studies with the plant Arabidopsis thaliana showed that uracil salvage is necessary for early development [PMID 19563437] and that uridine salvage plays a crucial role in photoassimilate allocation and partioning [PMID 21828290]. The inability to salvage uracil caused a light-dependent dramatic pale-green to albino phenotype, dwarfism and the inability to produce viable progeny in loss-of-function mutants [PMID 19563437]. In mammals it is generally accepted that only the liver and kidney maintain de novo pyrimidine and purine synthesis, and supply other tissues and organs, including the brain, with pyrimidine nucleosides (mainly uridine) and purine nucleosides and bases for nucleotide synthesis [PMID 11782482, 15772079, 16769123]. Any of the pyrimidine bases and pyrimidine nucleosides can in theory serve as a total source of pyrimidine for ribonucleoside triphosphates biosynthesis (and subsequently for deoxyribonucleoside triphosphates synthesis). It is well documented that yeast prefer to salvage nucleobases, while animals prefer the salvage of nucleosides. About This Pathway The key enzyme in the salvage of the pyrimidine nucleobase uracil is uracil phosphoribosyltransferase (UPRT) (EC 2.4.2.9), which transfers a phosphoribosyl group from 5-phospho-α-D-ribose 1-diphosphate (PRPP) to uracil, generating UMP in a single step. The enzyme is found in archaea, bacteria, lower eukaryotes and plants [PMID 16660311, 216696, 2189783, 8856065, 11773618, 14658380]. This pathway was shown to be the major route for uracil salvage in potato tubers [PMID 12244448]. Mammals lack the enzyme, and thereby are unable to perform the one-step salvage of uracil [PMID 15685165] and are limited to recycling pyrimidine nucleosides via uridine kinases (see pyrimidine ribonucleosides salvage I). Some archaea, bacteria and lower eukaryotes that possess the enzyme cytosine deaminase (EC 3.5.4.1) are also able to salvage exogenously supplied cytosine by converting it to uracil (see pyrimidine nucleobases salvage II).

Reactions in order:
1. 5-phospho-α-D-ribose 1-diphosphate + uracil => diphosphate + UMP (EC 2.4.2.9; URACIL-PRIBOSYLTRANS-RXN)
   enzyme: uracil phosphoribosyltransferase, encoded by Soltu.DM.02G010550, Soltu.DM.06G019840, Soltu.DM.07G024660, Soltu.DM.07G027730, Soltu.DM.09G001630, Soltu.DM.10G001030

Genes (6): Soltu.DM.02G010550, Soltu.DM.06G019840, Soltu.DM.07G024660, Soltu.DM.07G027730, Soltu.DM.09G001630, Soltu.DM.10G001030
